FMN biosynthesis in Aedoeadaptatus coxii

Class: Cofactor biosynthesis. Proteins placed by automatic annotation (unreviewed entries).

Sub-pathway: FMN from riboflavin (ATP route)
Step 1 of 1: riboflavin kinase (EC 2.7.1.26); FAD synthase (EC 2.7.7.2). Genes: HMPREF1863_01585 (A0A134ABI1)
  riboflavin + ATP = FMN + ADP + H(+) [RHEA:14357]
  FMN + ATP + H(+) = FAD + diphosphate [RHEA:17237]
